MapMan bin: Protein modification > lipidation > glycophosphatidylinositol (GPI) anchor addition > GPI pre-assembly > phosphoethanolamine transferase-II (PIG-F)
Species: Triticum turgidum
Database: MapMan bin assignment (PLAZA 5.0)
Identifier: 18.3.4.1.7
Parent bin: Protein modification > lipidation > glycophosphatidylinositol (GPI) anchor addition > GPI pre-assembly

Genes assigned to this bin (2):
- TRITD4Bv1G183500
- TRITD5Av1G238560
